N(7)-methylguanine-tRNA biosynthesis in Nonlabens spongiae

Class: tRNA modification. Proteins placed by automatic annotation (unreviewed entries).

Member: tRNA (guanine(46)-N(7))-methyltransferase (EC 2.1.1.33). Genes: trmB (BST97_11885, A0A1W6MM34)
  guanosine(46) in tRNA + S-adenosyl-L-methionine = N(7)-methylguanosine(46) in tRNA + S-adenosyl-L-homocysteine [RHEA:42708]
